Organism: Olea europaea
Source: MapMan bin assignment (PLAZA 5.0)

ATR-ATRIP sensor complex (1):
Oeu028956.2

9-1-1 sensor complex (3):
Oeu005300.2 Oeu027841.1 Oeu043357.2

9-1-1 complex recruiting factor (1):
Oeu048479.1

Factor (1):
Oeu009633.1

MapMan bin: DNA damage response > DNA damage sensing and signalling > DNA damage checkpoint activation
Identifier: 14.1.3
Parent bin: DNA damage response > DNA damage sensing and signalling
Child terms with annotated genes: DNA damage response > DNA damage sensing and signalling > DNA damage checkpoint activation > ATR-ATRIP DNA damage sensor complex (1); DNA damage response > DNA damage sensing and signalling > DNA damage checkpoint activation > 9-1-1 DNA damage sensor complex (3); DNA damage response > DNA damage sensing and signalling > DNA damage checkpoint activation > 9-1-1 complex recruiting factor (RAD17) (1); DNA damage response > DNA damage sensing and signalling > DNA damage checkpoint activation > checkpoint activation factor (MEI1) (1)
